Organism: Durio zibethinus
Source: MapMan bin assignment (PLAZA 5.0)

Genes assigned to this bin (3):
- Duzib251G0965
- Duzib248G0514
- Duzib268G0848

MapMan bin: Cellular respiration > oxidative phosphorylation > ATP synthase complex > peripheral MF1 subcomplex > subunit beta
Identifier: 2.4.6.2.2
Parent bin: Cellular respiration > oxidative phosphorylation > ATP synthase complex > peripheral MF1 subcomplex
